# Selenocompound metabolism - Kribbella soli
KEGG pathway ksl00450
Organism: Kribbella soli (Prokaryotes > Bacteria > Actinomycetota > Kribbella)
Genes are placed on KEGG's reference pathway by orthology. The organism may not use every step.
Class: Metabolism > Metabolism of other amino acids

## Reactions
  Selenate => Adenylyl selenate. ATP + Selenate <=> Diphosphate + Adenylyl selenate (R04929, EC 2.7.7.4). Catalysed by sulfate adenylyltransferase subunit 2: cysD (OG809_30240).
  Se-Methyl-L-selenocysteine => Methaneselenol. Se-Methyl-L-selenocysteine + H2O <=> Pyruvate + Ammonia + Methaneselenol (R09366, EC 4.4.1.1). Catalysed by cystathionine gamma-lyase: OG809_33760.
  L-Selenocysteine => L-Selenocystathionine. O-Phosphorylhomoserine + L-Selenocysteine <=> L-Selenocystathionine + Orthophosphate (R04944, EC 2.5.1.48). Catalysed by cystathionine gamma-synthase: OG809_03090, OG809_40090.
  Selenohomocysteine => L-Selenomethionine. Selenohomocysteine + 5-Methyltetrahydropteroyltri-L-glutamate <=> L-Selenomethionine + Tetrahydropteroyltri-L-glutamate (R09365, EC 2.1.1.13, 2.1.1.14). Catalysed by 5-methyltetrahydrofolate--homocysteine methyltransferase: metH (OG809_04325); 5-methyltetrahydropteroyltriglutamate--homocysteine methyltransferase: metE (OG809_35300).
  L-Selenomethionine => Methaneselenol. L-Selenomethionine + H2O <=> Methaneselenol + Ammonia + 2-Oxobutanoate (R04770, EC 4.4.1.1, 4.4.1.11). Catalysed by cystathionine gamma-lyase: OG809_33760; methionine-gamma-lyase: OG809_10660.
  L-Selenomethionine => Selenomethionyl-tRNA(Met). ATP + L-Selenomethionine + tRNA(Met) <=> AMP + Diphosphate + Selenomethionyl-tRNA(Met) (R04773, EC 6.1.1.10). Catalysed by methionyl-tRNA synthetase: metG (OG809_03810).
  L-Selenocysteine => L-Selenocystathionine. O-Succinyl-L-homoserine + L-Selenocysteine <=> L-Selenocystathionine + Succinate (R04946, EC 2.5.1.48). Catalysed by cystathionine gamma-synthase: OG809_03090, OG809_40090.
